Metabolic network seed_Opt171101_1 of Streptococcus pneumoniae (strain ATCC BAA-255 / R6): one group of reactions.

- Teichoic acid (unsubstituted) export (rxn10194): all-trans-undecaprenyl phosphate + glycerol teichoic acid (n=45), linked, unsubstituted <=> Peptidoglycan polymer (n-1 subunits) + Prenol-45n teichoic acid [cytoplasm]
- Teichoic acid (glucose substituted) export (rxn10195): Prenol-45n teichoic acid-glucose substituted + Peptidoglycan polymer (n-1 subunits) <=> all-trans-undecaprenyl phosphate + glycerol teichoic acid (n=45), linked, glucose substituted [cytoplasm]
- Teichoic acid (D-alanine substituted) export (rxn10196): Prenol-45n teichoic acid-alanine substituted + Peptidoglycan polymer (n-1 subunits) <=> all-trans-undecaprenyl phosphate + glycerol teichoic acid (n=45), linked, D-ala substituted [cytoplasm]
- diphosphate phosphohydrolase (rxn00001): diphosphate + H2O => H(+) + 2 phosphate [cytoplasm]. Genes: peg.1388
- ATP phosphohydrolase (rxn00062): ATP + H2O => ADP + H(+) + phosphate [cytoplasm]
- undecaprenyl-diphosphate phosphohydrolase (rxn03901): di-trans,octa-cis-undecaprenyl diphosphate + H2O => all-trans-undecaprenyl phosphate + H(+) + phosphate [cytoplasm]. Genes: peg.413
- ADP-ribose ribophosphohydrolase (rxn00775): ADP-beta-D-ribose + H2O => alpha-D-ribofuranose 5-phosphate + AMP + 2 H(+) [cytoplasm]. Genes: peg.892
- dUTP nucleotidohydrolase (rxn01519): dUTP + H2O => diphosphate + H(+) + dUMP [cytoplasm]. Genes: peg.23

Group: Hydrolases: acting on acid anhydrides (EC 3.6)
